Organism: Mus musculus (translated from human by orthology)
Evidence: text mining, prediction, high-throughput screens or automatic expansion of pathway diagrams; not curated as such by hand

Text-mined or predicted regulation:
1. Cebpb (CCAAT/enhancer-binding protein beta) induces transcription of [this gene product] [GEREDB; PMID 20638476]
2. Transcription factors without a cited paper, each regulates transcription of [this gene product]: Ctcf, E2f1, Ets1, Fos, Hnf4a, Stat1, Tfap2c [PAZAR, DoRothEA confidence D]

Target: Hsd17b10
Identifier: Q99N15